Pathway: Cysteine and methionine metabolism - Usitatibacter rugosus
KEGG pathway uru00270
Organism: Usitatibacter rugosus (Prokaryotes > Bacteria > Betaproteobacteria > Usitatibacter)
The steps and any description are KEGG's general ones. This genome's genes are matched to them by orthology.
Class: Metabolism > Amino acid metabolism

Methionine biosynthesis, aspartate => homoserine => methionine (module M00017, complete in this genome):
Step 1: L-Aspartate => 4-Phospho-L-aspartate. ATP + L-Aspartate <=> ADP + 4-Phospho-L-aspartate (R00480, EC 2.7.2.4). Catalysed by aspartate kinase: DSM104443_01152.
Step 2: 4-Phospho-L-aspartate => L-Aspartate 4-semialdehyde. L-Aspartate 4-semialdehyde + Orthophosphate + NADP+ <=> 4-Phospho-L-aspartate + NADPH + H+ (R02291, EC 1.2.1.11). Catalysed by aspartate-semialdehyde dehydrogenase: asd (DSM104443_01578).
Step 3: L-Aspartate 4-semialdehyde <=> L-Homoserine. L-Homoserine + NAD+ <=> L-Aspartate 4-semialdehyde + NADH + H+ (R01773, EC 1.1.1.3). Catalysed by homoserine dehydrogenase: hom (DSM104443_02456). Alternatively: L-Homoserine + NADP+ <=> L-Aspartate 4-semialdehyde + NADPH + H+ (R01775, EC 1.1.1.3). Catalysed by homoserine dehydrogenase: hom.
Step 4: L-Homoserine <=> O-Succinyl-L-homoserine. Succinyl-CoA + L-Homoserine <=> CoA + O-Succinyl-L-homoserine (R01777, EC 2.3.1.46). Catalysed by homoserine O-acetyltransferase/O-succinyltransferase: metXA_2 (DSM104443_03028), metXS (DSM104443_04139), metXA_1 (DSM104443_02999).
Step 5: O-Succinyl-L-homoserine => L-Cystathionine. O-Succinyl-L-homoserine + L-Cysteine <=> L-Cystathionine + Succinate (R03260, EC 2.5.1.48). Catalysed by cystathionine gamma-synthase: metB (DSM104443_03839).
Step 6: From the product of step 3: L-Homoserine => O-Phospho-L-homoserine. Reaction R01771. No gene is listed for this step.
Step 7: O-Phospho-L-homoserine => L-Cystathionine. Reaction R13363. No gene is listed for this step.
Step 8: L-Cystathionine => L-Homocysteine. L-Cystathionine + H2O <=> L-Homocysteine + Ammonia + Pyruvate (R01286, EC 4.4.1.13). Catalysed by cysteine-S-conjugate beta-lyase: metC (DSM104443_00251).
Step 9: L-Homocysteine => L-Methionine. 5-Methyltetrahydrofolate + L-Homocysteine <=> Tetrahydrofolate + L-Methionine (R00946, EC 2.1.1.13). Catalysed by 5-methyltetrahydrofolate--homocysteine methyltransferase: metH (DSM104443_03840). Alternatively: 5-Methyltetrahydropteroyltri-L-glutamate + L-Homocysteine <=> Tetrahydropteroyltri-L-glutamate + L-Methionine (R04405, EC 2.1.1.14). Catalysed by 5-methyltetrahydropteroyltriglutamate--homocysteine methyltransferase: metE_2 (DSM104443_03070), xecA1 (DSM104443_03511).

Methionine degradation (module M00035, partly present):
Step 1: L-Methionine => S-Adenosyl-L-methionine. Orthophosphate + Diphosphate + S-Adenosyl-L-methionine <=> ATP + L-Methionine + H2O (R00177, EC 2.5.1.6). Catalysed by S-adenosylmethionine synthetase: metK (DSM104443_03577).
Step 2: S-Adenosyl-L-methionine => S-Adenosyl-L-homocysteine. S-Adenosyl-L-methionine + DNA cytosine <=> S-Adenosyl-L-homocysteine + 5-Methylcytosine in DNA (R04858, EC 2.1.1.37). Catalysed by DNA (cytosine-5)-methyltransferase 1: aplIM (DSM104443_01559).
Step 3: S-Adenosyl-L-homocysteine => L-Homocysteine. S-Adenosyl-L-homocysteine + H2O <=> Adenosine + L-Homocysteine (R00192, EC 3.13.2.1). Catalysed by adenosylhomocysteinase: ahcY (DSM104443_03575).
Step 4: L-Serine + L-Homocysteine => L-Cystathionine. Reaction R01290. No gene is listed for this step.

Further reactions:
- S-Adenosyl-L-methionine => S-Adenosylmethioninamine. S-Adenosyl-L-methionine + H+ <=> S-Adenosylmethioninamine + CO2 (R00178, EC 4.1.1.50). Catalysed by S-adenosylmethionine decarboxylase: speH (DSM104443_03743).
- S-Adenosylmethioninamine => 5'-Methylthioadenosine. S-Adenosylmethioninamine + Putrescine <=> 5'-Methylthioadenosine + Spermidine (R01920, EC 2.5.1.16). Catalysed by spermidine synthase: speE_1 (DSM104443_00532), speE_2 (DSM104443_01464), speE_3 (DSM104443_01465), speE_4 (DSM104443_03091), speE_5 (DSM104443_03742).
- 5'-Methylthioadenosine => S-Methyl-5-thio-D-ribose 1-phosphate. 5'-Methylthioadenosine + Orthophosphate <=> Adenine + S-Methyl-5-thio-D-ribose 1-phosphate (R01402, EC 2.4.2.28). Catalysed by purine-nucleoside/S-methyl-5'-thioadenosine phosphorylase / adenosine deaminase: yfiH (DSM104443_02573).
- S-Methyl-5-thio-D-ribose 1-phosphate <=> S-Methyl-5-thio-D-ribulose 1-phosphate (R04420, EC 5.3.1.23). Catalysed by methylthioribose-1-phosphate isomerase: mtnA (DSM104443_03355).
- L-Serine <=> O-Acetyl-L-serine. L-Serine + Acetyl-CoA <=> O-Acetyl-L-serine + CoA (R00586, EC 2.3.1.30). Catalysed by serine O-acetyltransferase: cysE (DSM104443_01282).
- Methanethiol => L-Methionine. O-Acetyl-L-homoserine + Methanethiol <=> L-Methionine + Acetate (R00651, EC 2.5.1.49). Catalysed by O-acetylhomoserine (thiol)-lyase: metY (DSM104443_00742), DSM104443_03514.
- 5'-Methylthioadenosine => 5'-S-Methyl-5'-thioinosine. 5'-Methylthioadenosine + H2O <=> 5'-S-Methyl-5'-thioinosine + Ammonia (R09660, EC 3.5.4.31). Catalysed by 5-methylthioadenosine/S-adenosylhomocysteine deaminase: mtaD (DSM104443_02645).
- 5'-S-Methyl-5'-thioinosine => S-Methyl-5-thio-D-ribose 1-phosphate. 5'-S-Methyl-5'-thioinosine + Orthophosphate <=> Hypoxanthine + S-Methyl-5-thio-D-ribose 1-phosphate (R09668, EC 2.4.2.44). Catalysed by 5'-methylthioinosine phosphorylase: DSM104443_01020.
- S-Methyl-5-thio-D-ribulose 1-phosphate <=> S-Methyl-1-thio-D-xylulose 5-phosphate (R12718, EC 5.3.3.23). Catalysed by S-methyl-5-thioribulose 1-phosphate isomerase: rlp (DSM104443_00902).
- S-Methyl-1-thio-D-xylulose 5-phosphate => 1-Deoxy-D-xylulose 5-phosphate. S-Methyl-1-thio-D-xylulose 5-phosphate + Glutathione <=> 1-Deoxy-D-xylulose 5-phosphate + S-(Methylsulfanyl)glutathione (R12946, EC 2.8.4.6). Catalysed by S-methyl-1-thioxylulose 5-phosphate methylthiotransferase: cupin (DSM104443_00898).
- S-Inosyl-L-homocysteine => S-Adenosyl-L-homocysteine. S-Adenosyl-L-homocysteine + H2O <=> S-Inosyl-L-homocysteine + Ammonia (R00193, EC 3.5.4.28). Catalysed by 5-methylthioadenosine/S-adenosylhomocysteine deaminase: mtaD.
- L-Homoserine => O-Acetyl-L-homoserine. Acetyl-CoA + L-Homoserine <=> CoA + O-Acetyl-L-homoserine (R01776, EC 2.3.1.31). Catalysed by homoserine O-acetyltransferase/O-succinyltransferase: metXA_2, metXS, metXA_1.
- O-Acetyl-L-homoserine => L-Homocysteine. O-Acetyl-L-homoserine + Hydrogen sulfide <=> L-Homocysteine + Acetate (R01287, EC 2.5.1.49). Catalysed by O-acetylhomoserine (thiol)-lyase: metY, DSM104443_03514.
- O-Acetyl-L-homoserine => L-Homocysteine. O-Acetyl-L-homoserine + Thiosulfate + Thioredoxin + H+ <=> L-Homocysteine + Sulfite + Thioredoxin disulfide + Acetate (R02026). Catalysed by cystathionine gamma-synthase: metB; O-acetylhomoserine (thiol)-lyase: metY, DSM104443_03514.
- O-Acetyl-L-homoserine => L-Cystathionine. O-Acetyl-L-homoserine + L-Cysteine <=> L-Cystathionine + Acetate (R03217, EC 2.5.1.48). Catalysed by cystathionine gamma-synthase: metB.
- O-Succinyl-L-homoserine => 2-Oxobutanoate. O-Succinyl-L-homoserine + H2O <=> 2-Oxobutanoate + Succinate + Ammonia (R00999, EC 2.5.1.48). Catalysed by cystathionine gamma-synthase: metB.
- 2-Oxobutanoate <=> (S)-2-Aminobutanoate. (S)-2-Aminobutanoate + 2-Oxoglutarate <=> 2-Oxobutanoate + L-Glutamate (R10991, EC 2.6.1.42). Catalysed by branched-chain amino acid aminotransferase: ilvE (DSM104443_02864).
- (S)-2-Aminobutanoate => gamma-L-Glutamyl-L-2-aminobutyrate. ATP + L-Glutamate + (S)-2-Aminobutanoate <=> ADP + Orthophosphate + gamma-L-Glutamyl-L-2-aminobutyrate (R10993, EC 6.3.2.2). Catalysed by glutamate---cysteine ligase: DSM104443_04204.
- gamma-L-Glutamyl-L-2-aminobutyrate => Ophthalmate. ATP + gamma-L-Glutamyl-L-2-aminobutyrate + Glycine <=> ADP + Orthophosphate + Ophthalmate (R10994, EC 6.3.2.3). Catalysed by glutathione synthase: gshB (DSM104443_04205).
- O-Succinyl-L-homoserine => L-Homocysteine. O-Succinyl-L-homoserine + Hydrogen sulfide <=> L-Homocysteine + Succinate (R01288, EC 2.5.1.48, 2.5.1.-). Catalysed by cystathionine gamma-synthase: metB; O-succinylhomoserine sulfhydrylase: metZ (DSM104443_01588).
- L-Cysteine <=> Pyruvate. L-Cysteine + H2O <=> Hydrogen sulfide + Pyruvate + Ammonia (R00782, EC 4.4.1.13). Catalysed by cysteine-S-conjugate beta-lyase: metC.
- 3-Sulfino-L-alanine => 3-Sulfinylpyruvate. 3-Sulfino-L-alanine + 2-Oxoglutarate <=> 3-Sulfinylpyruvate + L-Glutamate (R02619, EC 2.6.1.1). Catalysed by aspartate aminotransferase: aatA (DSM104443_02218).
- Mercaptopyruvate => Pyruvate. Mercaptopyruvate + Thioredoxin <=> Hydrogen sulfide + Pyruvate + Thioredoxin disulfide (R03105, EC 2.8.1.2). Catalysed by thiosulfate/3-mercaptopyruvate sulfurtransferase: DSM104443_00617, DSM104443_03365, sseB (DSM104443_03869), DSM104443_04042.
- L-Cysteine <=> Mercaptopyruvate. L-Cysteine + 2-Oxoglutarate <=> Mercaptopyruvate + Glutamate (R00896, EC 2.6.1.1). Catalysed by aspartate aminotransferase: aatA.
- L-Cysteate <=> 3-Sulfopyruvate. L-Cysteate + 2-Oxoglutarate <=> 3-Sulfopyruvate + L-Glutamate (R02433, EC 2.6.1.1). Catalysed by aspartate aminotransferase: aatA.
- L-Cystine => Thiocysteine. L-Cystine + H2O <=> Pyruvate + Ammonia + Thiocysteine (R02408, EC 4.4.1.13). Catalysed by cysteine-S-conjugate beta-lyase: metC.
- O-Phospho-L-serine <=> 3-Phosphonooxypyruvate. O-Phospho-L-serine + 2-Oxoglutarate <=> 3-Phosphonooxypyruvate + L-Glutamate (R04173, EC 2.6.1.52). Catalysed by phosphoserine aminotransferase: serC (DSM104443_02642).
- 3-Phosphonooxypyruvate <=> 3-Phospho-D-glycerate. 3-Phospho-D-glycerate + NAD+ <=> 3-Phosphonooxypyruvate + NADH + H+ (R01513, EC 1.1.1.95). Catalysed by D-3-phosphoglycerate dehydrogenase / 2-oxoglutarate reductase: serA (DSM104443_02641).
- O-Acetyl-L-serine => S-Sulfo-L-cysteine. O-Acetyl-L-serine + Thiosulfate <=> S-Sulfo-L-cysteine + Acetate (R03132, EC 2.5.1.144). Catalysed by S-sulfo-L-cysteine synthase (O-acetyl-L-serine-dependent): cysM (DSM104443_02625).
- L-Methionine S-oxide => L-Methionine. L-Methionine + Thioredoxin disulfide + H2O <=> L-Methionine S-oxide + Thioredoxin (R02025, EC 1.8.4.14). Catalysed by L-methionine (R)-S-oxide reductase: msrC (DSM104443_00780), DSM104443_01453.
- (S)-3-Sulfolactate <=> 3-Sulfopyruvate. (S)-3-Sulfolactate + NAD+ <=> 3-Sulfopyruvate + NADH + H+ (R05693, EC 1.1.1.310). Catalysed by (S)-sulfolactate dehydrogenase: slcC (DSM104443_02184).
- (2R)-3-Sulfolactate <=> 3-Sulfopyruvate. (2R)-3-Sulfolactate + NAD+ <=> 3-Sulfopyruvate + NADH + H+ (R07136, EC 1.1.1.37). Catalysed by malate dehydrogenase: mdh_2 (DSM104443_01809).
- (2R)-3-Sulfolactate <=> 3-Sulfopyruvate. (2R)-3-Sulfolactate + NADP+ <=> 3-Sulfopyruvate + NADPH + H+ (R07137, EC 1.1.1.338). Catalysed by (2R)-3-sulfolactate dehydrogenase (NADP+): comC (DSM104443_03883).
- (2R)-3-Sulfolactate => HSO3- + Pyruvate. (2R)-3-Sulfolactate <=> Pyruvate + HSO3- (R07633, EC 4.4.1.24). Catalysed by (2R)-sulfolactate sulfo-lyase subunit alpha: suyA (DSM104443_03899); (2R)-sulfolactate sulfo-lyase subunit beta: suyB (DSM104443_03898).

Modules complete in this genome:
- Methionine biosynthesis, aspartate => homoserine => methionine (M00017)
